A KEGG organism pathway
Organism: Eutypa lata (Eukaryotes > Fungi > Ascomycetes > Sordariomycetes)
Derived from the reference map by orthology, which does not show that the pathway is active here.
Only part of this genome's gene assignments is listed here.

Reaction sequence 1:
Step 1: D-Fructose 6-phosphate => D-Glucosamine 6-phosphate. L-Glutamine + D-Fructose 6-phosphate <=> L-Glutamate + D-Glucosamine 6-phosphate (R00768, EC 2.6.1.16). Catalysed by glutamine---fructose-6-phosphate transaminase (isomerizing): UCREL1_7535.
Step 2: D-Glucosamine 6-phosphate => N-Acetyl-D-glucosamine 6-phosphate. Acetyl-CoA + D-Glucosamine 6-phosphate <=> CoA + N-Acetyl-D-glucosamine 6-phosphate (R02058, EC 2.3.1.4). Catalysed by glucosamine-phosphate N-acetyltransferase: UCREL1_2723, UCREL1_442.
Step 3: N-Acetyl-D-glucosamine 6-phosphate <=> N-Acetyl-alpha-D-glucosamine 1-phosphate (R08193, EC 5.4.2.3). Catalysed by phosphoacetylglucosamine mutase: UCREL1_1711.
Step 4: N-Acetyl-alpha-D-glucosamine 1-phosphate => UDP-N-acetyl-alpha-D-glucosamine. UTP + N-Acetyl-alpha-D-glucosamine 1-phosphate <=> Diphosphate + UDP-N-acetyl-alpha-D-glucosamine (R00416, EC 2.7.7.23). Catalysed by UDP-N-acetylglucosamine/UDP-N-acetylgalactosamine diphosphorylase: UCREL1_6460.

Reaction sequence 2:
Step 1: alpha-D-Glucose => alpha-D-Glucose 6-phosphate. ATP + alpha-D-Glucose <=> ADP + alpha-D-Glucose 6-phosphate (R01786, EC 2.7.1.1). Catalysed by hexokinase: UCREL1_5434, UCREL1_8018, UCREL1_8535, UCREL1_9027.
Step 2: alpha-D-Glucose 6-phosphate <=> D-Glucose 1-phosphate. D-Glucose 1-phosphate <=> alpha-D-Glucose 6-phosphate (R00959, EC 5.4.2.2). Catalysed by phosphoglucomutase: UCREL1_9560.
Step 3: D-Glucose 1-phosphate <=> UDP-glucose. UTP + D-Glucose 1-phosphate <=> Diphosphate + UDP-glucose (R00289, EC 2.7.7.9). Catalysed by UTP--glucose-1-phosphate uridylyltransferase: UCREL1_1441.

Reaction sequence 3:
Step 1: D-Mannose => D-Mannose 6-phosphate. ATP + D-Mannose <=> ADP + D-Mannose 6-phosphate (R01326, EC 2.7.1.1). Catalysed by hexokinase: UCREL1_5434, UCREL1_8018, UCREL1_8535, UCREL1_9027.
Step 2: D-Mannose 6-phosphate <=> D-Mannose 1-phosphate (R01818, EC 5.4.2.8). Catalysed by phosphomannomutase: UCREL1_5725.
Step 3: D-Mannose 1-phosphate <=> GDP-mannose. GTP + D-Mannose 1-phosphate <=> Diphosphate + GDP-mannose (R00885, EC 2.7.7.13). Catalysed by mannose-1-phosphate guanylyltransferase: UCREL1_8118.

Reaction sequence 4:
Step 1: alpha-D-Galactose => alpha-D-Galactose 1-phosphate. ATP + alpha-D-Galactose <=> ADP + alpha-D-Galactose 1-phosphate (R01092, EC 2.7.1.6). Catalysed by galactokinase: UCREL1_11240.
Step 2: alpha-D-Galactose 1-phosphate <=> UDP-alpha-D-galactose. UDP-glucose + alpha-D-Galactose 1-phosphate <=> D-Glucose 1-phosphate + UDP-alpha-D-galactose (R00955, EC 2.7.7.12). Catalysed by UDPglucose--hexose-1-phosphate uridylyltransferase: UCREL1_8192.

Reaction sequence 5 (genes listed for only part of it):
Step 1: UDP-glucose => UDP-glucuronate. UDP-glucose + H2O + 2 NAD+ <=> UDP-glucuronate + 2 NADH + 2 H+ (R00286, EC 1.1.1.22). Catalysed by UDPglucose 6-dehydrogenase: UCREL1_10503, UCREL1_8811.
Step 2: UDP-glucuronate => UDP-D-xylose. UDP-glucuronate <=> UDP-D-xylose + CO2 (R01384, EC 4.1.1.35). Catalysed by UDP-glucuronate decarboxylase: UCREL1_8810.
Step 3: UDP-D-xylose <=> UDP-L-arabinose. Reaction R01473.

Further reactions:
* N-Acetyl-alpha-D-galactosamine 1-phosphate <=> UDP-N-acetyl-D-galactosamine. UTP + N-Acetyl-alpha-D-galactosamine 1-phosphate <=> Diphosphate + UDP-N-acetyl-D-galactosamine (R10183, EC 2.7.7.83). Catalysed by UDP-N-acetylglucosamine/UDP-N-acetylgalactosamine diphosphorylase: UCREL1_6460.
* D-Fructose 6-phosphate <=> D-Mannose 6-phosphate. D-Mannose 6-phosphate <=> D-Fructose 6-phosphate (R00772, EC 5.3.1.8). Catalysed by mannose-6-phosphate isomerase: UCREL1_3806, UCREL1_9001.
* UDP-glucose <=> UDP-alpha-D-galactose (R00291, EC 5.1.3.2). Catalysed by UDP-glucose 4-epimerase: UCREL1_11581.
* D-Glucosamine 6-phosphate => D-Fructose 6-phosphate. D-Glucosamine 6-phosphate + H2O <=> D-Fructose 6-phosphate + Ammonia (R00765, EC 3.5.99.6). Catalysed by glucosamine-6-phosphate deaminase: UCREL1_8534.
* UDP-N-acetyl-alpha-D-glucosamine => Chitin. UDP-N-acetyl-alpha-D-glucosamine + Chitin <=> UDP + Chitin (R02335, EC 2.4.1.16). Catalysed by chitin synthase: UCREL1_10593, UCREL1_10594, UCREL1_11034, UCREL1_11262, UCREL1_2099, UCREL1_3744, UCREL1_7427, UCREL1_8730.
* Chitin => N-Acetyl-D-glucosamine. Chitin + H2O <=> N-Acetyl-D-glucosamine + Chitin (R01206, EC 3.2.1.14, 3.2.1.231). Catalysed by chitinase: UCREL1_10110, UCREL1_10584, UCREL1_10818, UCREL1_1566, UCREL1_1847, UCREL1_3260, UCREL1_3377, UCREL1_4070, UCREL1_4220, UCREL1_5841, UCREL1_6170, UCREL1_7849, UCREL1_8582, UCREL1_9471, UCREL1_9709, UCREL1_9730, UCREL1_9782; exo-chitodextrinase (reducing end): UCREL1_7067.
* N-Acetyl-D-glucosamine 6-phosphate => D-Glucosamine 6-phosphate. N-Acetyl-D-glucosamine 6-phosphate + H2O <=> D-Glucosamine 6-phosphate + Acetate (R02059, EC 3.5.1.25). Catalysed by N-acetylglucosamine-6-phosphate deacetylase: UCREL1_6234.
* D-Glucosamine => D-Glucosamine 6-phosphate. ATP + D-Glucosamine <=> ADP + D-Glucosamine 6-phosphate (R01961, EC 2.7.1.1). Catalysed by hexokinase: UCREL1_5434, UCREL1_8018, UCREL1_8535, UCREL1_9027.
* D-Glucosaminide => D-Glucosamine. D-Glucosamine + D-Glucosaminide <=> D-Glucosaminide + H2O (R01966, EC 3.2.1.165). Catalysed by exo-1,4-beta-D-glucosaminidase: UCREL1_5242.
* Chitin => Chitobiose. Chitin + H2O <=> Chitobiose + Chitin (R02334, EC 3.2.1.14). Catalysed by chitinase: UCREL1_10110, UCREL1_10584, UCREL1_10818, UCREL1_1566, UCREL1_1847, UCREL1_3260, UCREL1_3377, UCREL1_4070, UCREL1_4220, UCREL1_5841, UCREL1_6170, UCREL1_7849, UCREL1_8582, UCREL1_9471, UCREL1_9709, UCREL1_9730, UCREL1_9782.
* Chitobiose => N-Acetyl-D-glucosamine. Chitobiose + H2O <=> 2 N-Acetyl-D-glucosamine (R00022, EC 3.2.1.52). Catalysed by beta-N-acetylhexosaminidase: UCREL1_6233; hexosaminidase: UCREL1_10040, UCREL1_3031, UCREL1_4289.
* alpha-D-Glucose 6-phosphate <=> beta-D-Fructose 6-phosphate (R02740, EC 5.3.1.9). Catalysed by glucose-6-phosphate isomerase: UCREL1_9305.
* alpha-D-Glucose 6-phosphate <=> D-Fructose 6-phosphate (R13199, EC 5.3.1.9). Catalysed by glucose-6-phosphate isomerase: UCREL1_9305.
* 1,4-beta-D-Xylan => D-Xylose. D-Xylose + 1,4-beta-D-Xylan <=> 1,4-beta-D-Xylan + H2O (R01433, EC 3.2.1.37). Catalysed by xylan 1,4-beta-xylosidase: UCREL1_4702; xylan 1,4-beta-xylosidase: UCREL1_5643.
* Arabinan => L-Arabinose. Arabinan + H2O <=> Arabinan + L-Arabinose (R01762, EC 3.2.1.55). Catalysed by alpha-L-arabinofuranosidase: UCREL1_5634, UCREL1_8804.
* D-Fructose => D-Fructose 6-phosphate. ATP + D-Fructose <=> ADP + D-Fructose 6-phosphate (R00760, EC 2.7.1.1). Catalysed by hexokinase: UCREL1_5434, UCREL1_8018, UCREL1_8535, UCREL1_9027.

The pathway described above: Amino sugar and nucleotide sugar metabolism - Eutypa lata
KEGG pathway ela00520
Class: Metabolism > Glycan biosynthesis and metabolism

Modules complete in this genome:
* UDP-Glc biosynthesis, Glc => UDP-Glc (M00549)
* UDP-Gal biosynthesis, Gal => UDP-Gal (M00554)
* UDP-GlcNAc biosynthesis, eukaryotes, Fru-6P => UDP-GlcNAc (M00892)
* UDP-Galf biosynthesis, UDP-Glc => UDP-Galf (M01004)
* GDP-Man biosynthesis, Man => GDP-Man (M01015)
* GDP-Man biosynthesis, Fru-6P => GDP-Man (M01000)
